Fatty acid biosynthesis in Roseospira visakhapatnamensis

Class: Lipid metabolism. Proteins placed by automatic annotation (unreviewed entries).

Member: enoyl-[acyl-carrier-protein] reductase (NADH) (EC 1.3.1.9). Genes: GGD89_001303 (A0A7W6RCL7)
  a 2,3-saturated acyl-[ACP] + NAD(+) = a (2E)-enoyl-[ACP] + NADH + H(+) [RHEA:10240]
Member: beta-ketoacyl-[acyl-carrier-protein] synthase III (EC 2.3.1.180). Genes: fabH (GGD89_002631, A0A7W6REH0)
  malonyl-[ACP] + acetyl-CoA + H(+) = 3-oxobutanoyl-[ACP] + CO2 + CoA [RHEA:12080]
Member: 3-oxoacyl-[acyl-carrier-protein] reductase (EC 1.1.1.100). Genes: GGD89_000926 (A0A7W6W8Z1)
  a (3R)-hydroxyacyl-[ACP] + NADP(+) = a 3-oxoacyl-[ACP] + NADPH + H(+) [RHEA:17397]
Member: beta-ketoacyl-[acyl-carrier-protein] synthase I (EC 2.3.1.41); beta-ketoacyl-[acyl-carrier-protein] synthase II (EC 2.3.1.179). Genes: GGD89_000924 (A0A7W6RBW6)
  a fatty acyl-[ACP] + malonyl-[ACP] + H(+) = a 3-oxoacyl-[ACP] + holo-[ACP] + CO2 [RHEA:22836]
  (9Z)-hexadecenoyl-[ACP] + malonyl-[ACP] + H(+) = 3-oxo-(11Z)-octadecenoyl-[ACP] + holo-[ACP] + CO2 [RHEA:55040]
Other members. Genes: GGD89_000583 (A0A7W6RAV6), acpP (GGD89_001148, A0A7W6RCL9), acpP (GGD89_000925, A0A7W6W9C5)
